Pseudomonas defluvii K4-sn1399

Carbohydrate-active enzymes of this genome, by CAZy family (locus or protein name [GenBank protein]).
Taxonomy ID: 1876757
Lineage: cellular organisms; Bacteria; Pseudomonadati; Pseudomonadota; Gammaproteobacteria; Pseudomonadales; Pseudomonadaceae; Pseudomonas
Glycoside Hydrolases (GH) in 22 proteins; GlycosylTransferases (GT) in 34 proteins; Polysaccharide Lyases (PL) in 1 proteins; Carbohydrate Esterases (CE) in 2 proteins; Carbohydrate-Binding Modules (CBM) in 7 proteins

GH3 (2): QEP73_21135 (NagZ) [WJM98946.1]; QEP73_00015 (BglX) [WJM96558.1]
GH8 (1): QEP73_14275 (BcsZ) [WJM98894.1]
GH17 (1): QEP73_22765 [WJM96323.1]
GH17+GT2 (1): QEP73_10520 [WJM98536.1]
GH23 (3): QEP73_15895 [WJM98908.1]; QEP73_10180 (MltF) [WJM98469.1]; QEP73_21205 [WJM96046.1]
GH23+CBM50+CBM50 (1): QEP73_20700 [WJM95952.1]
GH50 (1): QEP73_23440 [WJM96446.1]
GH73 (1): QEP73_12070 (FlgJ) [WJM94346.1]
GH77 (1): QEP73_18635 (MalQ) [WJM95567.1]
GH102 (1): QEP73_07380 [WJM97939.1]
GH103 (2): QEP73_02015 (MltB) [WJM96928.1]; QEP73_01985 [WJM96922.1]
GH104 (2): QEP73_14005 (fragment) [WJM98891.1]; QEP73_15455 [WJM94977.1]
GH186 (1): QEP73_07115 [WJM97888.1]
GHnc (2): QEP73_22035 (MltG) [WJM96192.1]; QEP73_02010 [WJM96927.1]
GT2 (7): QEP73_05275 [WJM97544.1]; QEP73_07120 (MdoH) [WJM97889.1]; QEP73_10975 (ArnC) [WJM98620.1]; QEP73_14265 (BcsA) [WJM94755.1]; QEP73_12120 [WJM94356.1]; QEP73_14590 [WJM94817.1]; QEP73_16990 [WJM95266.1]
GT2+GT2 (1): QEP73_12085 [WJM94349.1]
GT4 (6): QEP73_09105 [WJM98262.1]; QEP73_07520 [WJM97966.1]; QEP73_03060 [WJM97122.1]; QEP73_22540 [WJM96282.1]; QEP73_21240 [WJM96053.1]; QEP73_22550 [WJM96284.1]
GT5 (1): QEP73_18630 (GlgA) [WJM95566.1]
GT9 (2): QEP73_03065 (WaaC) [WJM97123.1]; QEP73_03070 (WaaF) [WJM97124.1]
GT19 (1): QEP73_10635 (LpxB) [WJM98558.1]
GT28 (1): QEP73_00520 (MurG) [WJM96656.1]
GT30 (1): QEP73_07590 (WaaA) [WJM97980.1]
GT35 (1): QEP73_07035 [WJM97874.1]
GT41 (1): QEP73_12495 [WJM94430.1]
GT51 (4): QEP73_06715 (MtgA) [WJM97813.1]; QEP73_06830 [WJM98842.1]; QEP73_08195 (PbpC) [WJM98093.1]; QEP73_01255 (MrcB) [WJM96782.1]
GT83 (2): QEP73_10990 (ArnT) [WJM98623.1]; QEP73_16970 [WJM95264.1]
GT104 (1): QEP73_22275 (EarP) [WJM96233.1]
GT119 (2): QEP73_02020 (RodA) [WJM98821.1]; QEP73_00525 (FtsW) [WJM98964.1]
GTnc (2): QEP73_18760 [WJM95592.1]; QEP73_16760 (NrfB) [WJM95225.1]
PL5 (1): QEP73_14550 [WJM94809.1]
CE4 (1): QEP73_12600 (PuuE) [WJM94451.1]
CE11 (1): QEP73_00490 (LpxC) [WJM96650.1]
CBM48+GH13 (2): QEP73_18655 (GlgB) [WJM95571.1]; QEP73_18645 (GlgX) [WJM95569.1]
CBM50 (4): QEP73_07725 [WJM98005.1]; QEP73_10720 [WJM98574.1]; QEP73_18780 [WJM95596.1]; QEP73_16545 [WJM95183.1]